# Cobalamin transport and metabolism - Halotalea alkalilenta
KEGG pathway haa04980
Organism: Halotalea alkalilenta (Prokaryotes > Bacteria > other Gammaproteobacteria > Halotalea)
Derived from the reference map by orthology, which does not show that the pathway is active here.
Only part of this genome's gene assignments is listed here.
Class: Organismal Systems > Digestive system

Genes:
- A5892_12125: methionine synthase [K00548; EC 2.1.1.13]
